Organism: Aeribacillus pallidus. Proteins placed by automatic annotation (unreviewed entries).

Member: tRNA (guanine(46)-N(7))-methyltransferase (EC 2.1.1.33). Genes: trmB (AZI98_01980, A0A165Z299)
  guanosine(46) in tRNA + S-adenosyl-L-methionine = N(7)-methylguanosine(46) in tRNA + S-adenosyl-L-homocysteine [RHEA:42708]

Pathway: N(7)-methylguanine-tRNA biosynthesis (trna modification) in Aeribacillus pallidus.
